S-adenosyl-L-methionine biosynthesis in Sclerurus mexicanus

Class: Amino-acid biosynthesis. Proteins placed by automatic annotation (unreviewed entries).

Sub-pathway: S-adenosyl-L-methionine from L-methionine
Step 1 of 1: methionine adenosyltransferase (EC 2.5.1.6). Genes: Mat2a_0 (SCLMEX_R10087, A0A7K8W5E4), Mat1a (SCLMEX_R11498, A0A7K8WKH8), Mat2a_1 (SCLMEX_R03531, A0A7K8WR49)
  L-methionine + ATP + H2O = S-adenosyl-L-methionine + phosphate + diphosphate [RHEA:21080]

Not placed at a step:
Other members. Genes: Mat2b (SCLMEX_R02474, A0A7K8W9X1)
